A KEGG organism pathway
Organism: Blochmannia endosymbiont of Colobopsis nipponica (Prokaryotes > Bacteria > Enterobacteria > Blochmanniella)
Genes are placed on KEGG's reference pathway by orthology. The organism may not use every step.

Genes:
- GN160_02730: 16S ribosomal RNA [K01977]
- GN160_02740: 23S ribosomal RNA [K01980]
- rrf (GN160_01085): 5S ribosomal RNA [K01985]
- rpsA (GN160_00340): 30S ribosomal protein S1 [K02945]
- rpsB (GN160_00875): 30S ribosomal protein S2 [K02967]
- rpsC (GN160_01205): 30S ribosomal protein S3 [K02982]
- rpsD (GN160_01120): 30S ribosomal protein S4 [K02986]
- rpsE (GN160_01150): 30S ribosomal protein S5 [K02988]
- rpsF (GN160_01790): 30S ribosomal protein S6 [K02990]
- rpsG (GN160_02665): 30S ribosomal protein S7 [K02992]
- rpsH (GN160_01165): 30S ribosomal protein S8 [K02994]
- rpsI (GN160_01965): 30S ribosomal protein S9 [K02996]
- rpsJ (GN160_01240): 30S ribosomal protein S10 [K02946]
- rpsK (GN160_01125): 30S ribosomal protein S11 [K02948]
- rpsL (GN160_02660): 30S ribosomal protein S12 [K02950]
- rpsM (GN160_01130): 30S ribosomal protein S13 [K02952]
- rpsN (GN160_01170): 30S ribosomal protein S14 [K02954]
- rpsO (GN160_01675): 30S ribosomal protein S15 [K02956]
- rpsP (GN160_01330): 30S ribosomal protein S16 [K02959]
- rpsQ (GN160_01190): 30S ribosomal protein S17 [K02961]
- rpsR (GN160_01785): 30S ribosomal protein S18 [K02963]
- rpsS (GN160_01215): 30S ribosomal protein S19 [K02965]
- rpsT (GN160_01630): 30S ribosomal protein S20 [K02968]
- rpsU (GN160_01925): 30S ribosomal protein S21 [K02970]
- rplA (GN160_02695): 50S ribosomal protein L1 [K02863]
- rplB (GN160_01220): 50S ribosomal protein L2 [K02886]
- rplC (GN160_01235): 50S ribosomal protein L3 [K02906]
- rplD (GN160_01230): 50S ribosomal protein L4 [K02926]
- rplE (GN160_01175): 50S ribosomal protein L5 [K02931]
- rplF (GN160_01160): 50S ribosomal protein L6 [K02933]
- rplI (GN160_01780): 50S ribosomal protein L9 [K02939]
- rplJ (GN160_02700): 50S ribosomal protein L10 [K02864]
- rplK (GN160_02690): 50S ribosomal protein L11 [K02867]
- rplL (GN160_02705): 50S ribosomal protein L7/L12 [K02935]
- rplM (GN160_01970): 50S ribosomal protein L13 [K02871]
- rplN (GN160_01185): 50S ribosomal protein L14 [K02874]
- rplO (GN160_01145): 50S ribosomal protein L15 [K02876]
- rplP (GN160_01200): 50S ribosomal protein L16 [K02878]
- rplQ (GN160_01110): 50S ribosomal protein L17 [K02879]
- rplR (GN160_01155): 50S ribosomal protein L18 [K02881]
- rplS (GN160_01315): 50S ribosomal protein L19 [K02884]
- rplT (GN160_00460): 50S ribosomal protein L20 [K02887]
- rplU (GN160_01755): 50S ribosomal protein L21 [K02888]
- rplV (GN160_01210): 50S ribosomal protein L22 [K02890]
- rplW (GN160_01225): 50S ribosomal protein L23 [K02892]
- rplX (GN160_01180): 50S ribosomal protein L24 [K02895]
- rplY (GN160_03145): 50S ribosomal protein L25 [K02897]
- rpmA (GN160_01760): 50S ribosomal protein L27 [K02899]
- rpmB (GN160_02325): 50S ribosomal protein L28 [K02902]
- rpmC (GN160_01195): 50S ribosomal protein L29 [K02904]
- rpmE (GN160_02405): 50S ribosomal protein L31 [K02909]
- rpmF (GN160_00205): 50S ribosomal protein L32 [K02911]
- rpmG (GN160_02330): 50S ribosomal protein L33 [K02913]
- rpmH (GN160_02150): 50S ribosomal protein L34 [K02914]
- rpmI (GN160_00465): 50S ribosomal protein L35 [K02916]
- rpmJ (GN160_01135): 50S ribosomal protein L36 [K02919]

This pathway is Ribosome - Blochmannia endosymbiont of Colobopsis nipponica.
KEGG pathway bec03010
Class: Genetic Information Processing > Translation
